Triacylglycerol biosynthesis in Cryptococcus neoformans H99

Class: Glycerolipid metabolism. Proteins placed by automatic annotation (unreviewed entries).

Member: diacylglycerol O-acyltransferase (EC 2.3.1.20). Genes: CNAG_05921 (J9VS50)
  an acyl-CoA + a 1,2-diacyl-sn-glycerol = a triacyl-sn-glycerol + CoA [RHEA:10868]
